# Porphyrin metabolism - Akkermansia glycaniphila
KEGG pathway agl00860
Organism: Akkermansia glycaniphila (Prokaryotes > Bacteria > Verrucomicrobiota > Akkermansia)
The steps and any description are KEGG's general ones. This genome's genes are matched to them by orthology.
Class: Metabolism > Metabolism of cofactors and vitamins

Cobalamin biosynthesis, anaerobic, uroporphyrinogen III => sirohydrochlorin => cobyrinate a,c-diamide (module M00924, partly present)
Step 1: Uroporphyrinogen III => Precorrin 2. 2 S-Adenosyl-L-methionine + Uroporphyrinogen III <=> 2 S-Adenosyl-L-homocysteine + Precorrin 2 (R03194, EC 2.1.1.107). Catalysed by uroporphyrinogen III methyltransferase / synthase: PYTT_1222.
Step 2: Precorrin 2 => Sirohydrochlorin. Reaction R03947. No gene is listed for this step.
Step 3: Sirohydrochlorin => Cobalt-sirohydrochlorin. Sirohydrochlorin + Cobalt ion <=> Cobalt-sirohydrochlorin + 2 H+ (R05807, EC 4.99.1.3). Catalysed by sirohydrochlorin cobaltochelatase: PYTT_2522.
Step 4: Cobalt-sirohydrochlorin => Cobalt-factor III. Cobalt-sirohydrochlorin + S-Adenosyl-L-methionine <=> Cobalt-factor III + S-Adenosyl-L-homocysteine (R05808, EC 2.1.1.151). Catalysed by precorrin-2/cobalt-factor-2 C20-methyltransferase: PYTT_2519.
Step 5: Cobalt-factor III => Cobalt-precorrin 4. S-Adenosyl-L-methionine + Cobalt-factor III + Reduced acceptor <=> S-Adenosyl-L-homocysteine + Cobalt-precorrin 4 + Acceptor (R11580, EC 2.1.1.272). Catalysed by cobalt-precorrin 5A hydrolase / cobalt-factor III methyltransferase / precorrin-3B C17-methyltransferase: PYTT_2514.
Step 6: Cobalt-precorrin 4 => Cobalt-precorrin 5A. Reaction R05810. No gene is listed for this step.
Step 7: Cobalt-precorrin 5A => Cobalt-precorrin 5B. Cobalt-precorrin 5A + H2O <=> Cobalt-precorrin 5B + Acetaldehyde (R07772, EC 3.7.1.12). Catalysed by cobalt-precorrin 5A hydrolase / cobalt-factor III methyltransferase / precorrin-3B C17-methyltransferase: PYTT_2514.
Step 8: Cobalt-precorrin 5B => Cobalt-precorrin 6. Cobalt-precorrin 5B + S-Adenosyl-L-methionine <=> Cobalt-precorrin 6 + S-Adenosyl-L-homocysteine (R07773, EC 2.1.1.195). Catalysed by cobalt-precorrin-5B (C1)-methyltransferase: PYTT_2516.
Step 9: Cobalt-precorrin 6 => Cobalt-dihydro-precorrin 6. Reaction R05812. No gene is listed for this step.
Step 10: Cobalt-dihydro-precorrin 6 => Cobalt-precorrin 7. Cobalt-dihydro-precorrin 6 + S-Adenosyl-L-methionine <=> Cobalt-precorrin 7 + S-Adenosyl-L-homocysteine + CO2 (R07774, EC 2.1.1.196). Catalysed by precorrin-6B C5,15-methyltransferase / cobalt-precorrin-6B C5,C15-methyltransferase: PYTT_2515.
Step 11: Cobalt-precorrin 7 => Cobalt-precorrin 8. Cobalt-precorrin 7 + S-Adenosyl-L-methionine <=> Cobalt-precorrin 8 + S-Adenosyl-L-homocysteine (R07775, EC 2.1.1.289). Catalysed by precorrin-6B C5,15-methyltransferase / cobalt-precorrin-6B C5,C15-methyltransferase: PYTT_2515.
Step 12: Cobalt-precorrin 8 <=> Cobyrinate (R05814, EC 5.4.99.60). Catalysed by precorrin-8X/cobalt-precorrin-8 methylmutase: PYTT_2517.
Step 13: Cobyrinate => Cob(II)yrinate a,c diamide. Cobyrinate + 2 L-Glutamine + 2 ATP + 2 H2O <=> Cob(II)yrinate a,c diamide + 2 L-Glutamate + 2 ADP + 2 Orthophosphate (R05815, EC 6.3.5.11). Catalysed by cobyrinic acid a,c-diamide synthase: PYTT_2513.

Cobalamin biosynthesis, cobyrinate a,c-diamide => cobalamin (module M00122, partly present)
Step 1: Cob(II)yrinate a,c diamide => Adenosyl cobyrinate a,c diamide. 2 ATP + 2 Cob(II)yrinate a,c diamide + [Reduced NADPH---hemoprotein reductase] <=> 2 Triphosphate + 2 Adenosyl cobyrinate a,c diamide + [Oxidized NADPH---hemoprotein reductase] (R12184, EC 2.5.1.17). Catalysed by cob(I)alamin adenosyltransferase: PYTT_0719; cob(I)alamin adenosyltransferase: PYTT_2547.
Step 2: Adenosyl cobyrinate a,c diamide => Adenosyl cobyrinate hexaamide. Adenosyl cobyrinate a,c diamide + 4 L-Glutamine + 4 ATP + 4 H2O <=> Adenosyl cobyrinate hexaamide + 4 L-Glutamate + 4 Orthophosphate + 4 ADP (R05225, EC 6.3.5.10). Catalysed by adenosylcobyric acid synthase: PYTT_2512.
Step 3: Adenosyl cobyrinate hexaamide => Adenosyl cobinamide. ATP + Adenosyl cobyrinate hexaamide + (R)-1-Aminopropan-2-ol <=> ADP + Orthophosphate + Adenosyl cobinamide (R07302, EC 6.3.1.10). Catalysed by adenosylcobinamide-phosphate synthase: PYTT_2511.
Step 4: Adenosyl cobinamide => Adenosyl cobinamide phosphate. Adenosyl cobinamide + ATP <=> Adenosyl cobinamide phosphate + ADP (R05221, EC 2.7.1.156). Catalysed by adenosylcobinamide kinase / adenosylcobinamide-phosphate guanylyltransferase: PYTT_2354. Alternatively: Adenosyl cobinamide + GTP <=> Adenosyl cobinamide phosphate + GDP (R06558, EC 2.7.1.156). Catalysed by adenosylcobinamide kinase / adenosylcobinamide-phosphate guanylyltransferase: PYTT_2354.
  Alternative to steps 3-4: Adenosyl cobyrinate hexaamide => Adenosyl cobinamide phosphate. Adenosyl cobyrinate hexaamide + D-1-Aminopropan-2-ol O-phosphate + ATP <=> Adenosyl cobinamide phosphate + ADP + Orthophosphate (R06529, EC 6.3.1.10). Catalysed by adenosylcobinamide-phosphate synthase: PYTT_2511.
Step 5: Adenosyl cobinamide phosphate => Adenosine-GDP-cobinamide. Adenosyl cobinamide phosphate + GTP <=> Adenosine-GDP-cobinamide + Diphosphate (R05222, EC 2.7.7.62). Catalysed by adenosylcobinamide kinase / adenosylcobinamide-phosphate guanylyltransferase: PYTT_2354.
Step 6: New starting compound: Dimethylbenzimidazole => N1-(5-Phospho-alpha-D-ribosyl)-5,6-dimethylbenzimidazole. Nicotinate D-ribonucleotide + Dimethylbenzimidazole <=> Nicotinate + N1-(5-Phospho-alpha-D-ribosyl)-5,6-dimethylbenzimidazole + H+ (R04148, EC 2.4.2.21). Catalysed by nicotinate-nucleotide--dimethylbenzimidazole phosphoribosyltransferase: PYTT_2351.
Step 7: N1-(5-Phospho-alpha-D-ribosyl)-5,6-dimethylbenzimidazole => alpha-Ribazole. Reaction R04594. No gene is listed for this step.
Step 8: Adenosine-GDP-cobinamide + alpha-Ribazole => Cobamide coenzyme. Cobamide coenzyme + GMP <=> Adenosine-GDP-cobinamide + alpha-Ribazole (R05223, EC 2.7.8.26). Catalysed by adenosylcobinamide-GDP ribazoletransferase: PYTT_2352.

Siroheme biosynthesis, glutamyl-tRNA => siroheme (module M00846, partly present)
Step 1: L-Glutamyl-tRNA(Glu) => (S)-4-Amino-5-oxopentanoate. L-Glutamyl-tRNA(Glu) + NADPH + H+ <=> (S)-4-Amino-5-oxopentanoate + tRNA(Glu) + NADP+ (R04109, EC 1.2.1.70). Catalysed by glutamyl-tRNA reductase: PYTT_1591.
Step 2: (S)-4-Amino-5-oxopentanoate => 5-Aminolevulinate. 5-Aminolevulinate <=> (S)-4-Amino-5-oxopentanoate (R02272, EC 5.4.3.8). Catalysed by glutamate-1-semialdehyde 2,1-aminomutase: PYTT_0641.
Step 3: 5-Aminolevulinate => Porphobilinogen. 2 5-Aminolevulinate <=> Porphobilinogen + 2 H2O (R00036, EC 4.2.1.24). Catalysed by porphobilinogen synthase: PYTT_2024.
Step 4: Porphobilinogen => Hydroxymethylbilane. 4 Porphobilinogen + H2O <=> Hydroxymethylbilane + 4 Ammonia (R00084, EC 2.5.1.61). Catalysed by hydroxymethylbilane synthase: PYTT_1590.
Step 5: Hydroxymethylbilane => Uroporphyrinogen III. Hydroxymethylbilane <=> Uroporphyrinogen III + H2O (R03165, EC 4.2.1.75). Catalysed by uroporphyrinogen III methyltransferase / synthase: PYTT_1222.
Step 6: Uroporphyrinogen III => Precorrin 2. Reaction R03194 (PYTT_1222), as in step 1 of module M00924.
Step 7: Precorrin 2 => Sirohydrochlorin. Reaction R03947. No gene is listed for this step.
Step 8: Sirohydrochlorin => Siroheme. Reaction R02864. No gene is listed for this step.

Cobalamin biosynthesis, aerobic, uroporphyrinogen III => precorrin 2 => cobyrinate a,c-diamide (module M00925, partly present)
Step 1: Uroporphyrinogen III => Precorrin 2. Reaction R03194 (PYTT_1222), as in step 1 of module M00924.
Step 2: Precorrin 2 => Precorrin 3A. S-Adenosyl-L-methionine + Precorrin 2 <=> S-Adenosyl-L-homocysteine + Precorrin 3A + H+ (R03948, EC 2.1.1.130). Catalysed by precorrin-2/cobalt-factor-2 C20-methyltransferase: PYTT_2519.
Step 3: Precorrin 3A => Precorrin 3B. Reaction R05217. No gene is listed for this step.
Step 4: Precorrin 3B => Precorrin 4. S-Adenosyl-L-methionine + Precorrin 3B <=> S-Adenosyl-L-homocysteine + Precorrin 4 (R05180, EC 2.1.1.131). Catalysed by cobalt-precorrin 5A hydrolase / cobalt-factor III methyltransferase / precorrin-3B C17-methyltransferase: PYTT_2514.
Step 5: Precorrin 4 => Precorrin 5. Reaction R05181. No gene is listed for this step.
Step 6: Precorrin 5 => Precorrin 6X. Reaction R05219. No gene is listed for this step.
Step 7: Precorrin 6X => Precorrin 6Y. Reaction R05150. No gene is listed for this step.
Step 8: Precorrin 6Y => Precorrin 8X. 2 S-Adenosyl-L-methionine + Precorrin 6Y <=> 2 S-Adenosyl-L-homocysteine + Precorrin 8X + CO2 (R05149, EC 2.1.1.132). Catalysed by precorrin-6B C5,15-methyltransferase / cobalt-precorrin-6B C5,C15-methyltransferase: PYTT_2515.
Step 9: Precorrin 8X <=> Hydrogenobyrinate (R05177, EC 5.4.99.61). Catalysed by precorrin-8X/cobalt-precorrin-8 methylmutase: PYTT_2517.
Step 10: Hydrogenobyrinate => Hydrogenobyrinate a,c diamide. Hydrogenobyrinate + 2 L-Glutamine + 2 ATP + 2 H2O <=> Hydrogenobyrinate a,c diamide + 2 Orthophosphate + 2 L-Glutamate + 2 ADP (R05224, EC 6.3.5.9). Catalysed by cobyrinic acid a,c-diamide synthase: PYTT_2513.
Step 11: Hydrogenobyrinate a,c diamide => Cob(II)yrinate a,c diamide. Reaction R05227. No gene is listed for this step.

Heme biosynthesis, archaea, siroheme => heme (module M00847, partly present)
Step 1: Siroheme => 12,18-Didecarboxysiroheme. Reaction R12000. No gene is listed for this step.
Step 2: 12,18-Didecarboxysiroheme <=> Fe-coproporphyrin III (R12001). Catalysed by Fe-coproporphyrin III synthase: PYTT_1940.
Step 3: Fe-coproporphyrin III => Heme. Fe-coproporphyrin III + 2 S-Adenosyl-L-methionine <=> Heme + 2 CO2 + 2 5'-Deoxyadenosine + 2 L-Methionine (R12002, EC 1.3.98.6). Catalysed by AdoMet-dependent heme synthase: PYTT_1939.

Further reactions
  Cob(I)yrinate a,c diamide => Adenosyl cobyrinate a,c diamide. Cob(I)yrinate a,c diamide + ATP <=> Adenosyl cobyrinate a,c diamide + Triphosphate (R05220, EC 2.5.1.17). Catalysed by cob(I)alamin adenosyltransferase: PYTT_0719; cob(I)alamin adenosyltransferase: PYTT_2547.
  Cobamide coenzyme => Adenosyl cobinamide phosphate. Cobamide coenzyme + H2O <=> Adenosyl cobinamide phosphate + alpha-Ribazole (R12857). Catalysed by adenosylcobalamin phosphodiesterase: PYTT_2353.
  Cob(I)alamin => Cobamide coenzyme. ATP + Cob(I)alamin <=> Triphosphate + Cobamide coenzyme (R01492, EC 2.5.1.17). Catalysed by cob(I)alamin adenosyltransferase: PYTT_0719; cob(I)alamin adenosyltransferase: PYTT_2547.
  Cobinamide => Adenosyl cobinamide. ATP + Cobinamide <=> Triphosphate + Adenosyl cobinamide (R07268, EC 2.5.1.17). Catalysed by cob(I)alamin adenosyltransferase: PYTT_0719; cob(I)alamin adenosyltransferase: PYTT_2547.
